Organism: Tripterygium wilfordii
Source: MapMan bin assignment (PLAZA 5.0)

Genes assigned to this bin (1):
- TWI39G0441

MapMan bin: Coenzyme metabolism > phylloquinone biosynthesis > salvage phytyl-diphosphate biosynthesis > phytyl-phosphate kinase (VTE6)
Identifier: 7.14.1.1
Parent bin: Coenzyme metabolism > phylloquinone biosynthesis > salvage phytyl-diphosphate biosynthesis
